Pyrimidine metabolism in Geoglobus ahangari
Subsystem of KBase model GCF_001006045.1, a genome-scale metabolic model of Geoglobus ahangari. It holds 32 reactions and 21 genes.
The model file names no subsystems; reactions are grouped by the subsystem or pathway that their identifiers have in BiGG, VMH, KEGG or MetaCyc, so a group may be only a fragment of its pathway.

1. ATP:CMP phosphotransferase (rxn00364_c0), EC 2.7.4.14, 2.7.4.25
   ATP + CMP + H+ ⇌ ADP + CDP  (cytosol)
   Genes: cmk [GAH_RS01810]

2. ATP:CDP phosphotransferase (rxn00409_c0), EC 2.7.4.6
   ATP + CDP ⇌ ADP + CTP  (cytosol)
   Genes: ndk [GAH_RS00530]

3. UTP:ammonia ligase(ADP-forming) (rxn00410_c0), EC 6.3.4.2
   ATP + NH3 + UTP ⇌ ADP + Phosphate + CTP + 2 H+  (cytosol)
   Genes: pyrG [GAH_RS08990]

4. 2'-Deoxyuridine 5'-triphosphate:oxydized-thioredoxin 2'-oxidoreductase (rxn05235_c0), EC 1.17.4.2
   CTP + trdrd → H2O + dCTP + trdox  (cytosol)

5. ATP:dCDP phosphotransferase (rxn01673_c0), EC 2.7.4.6
   ATP + dCDP ⇌ ADP + dCTP  (cytosol)
   Genes: ndk [GAH_RS00530]

6. NADPH:oxidized-thioredoxin oxidoreductase (rxn05289_c0), EC 1.6.4.5, 1.8.1.9
   NADPH + H+ + trdox ⇌ NADP + trdrd  (cytosol)
   Genes: trxB [GAH_RS09460]

7. ATP:dCMP phosphotransferase (rxn01219_c0), EC 2.7.4.14, 2.7.4.25
   ATP + H+ + dCMP ⇌ ADP + dCDP  (cytosol)
   Genes: cmk [GAH_RS01810]

8. dCMP aminohydrolase (rxn01217_c0), EC 3.5.4.12
   H2O + H+ + dCMP → NH3 + dUMP  (cytosol)
   Genes: GAH_RS01305

9. 2'-Deoxyuridine 5'-monophosphate phosphohydrolase (rxn01521_c0), EC 3.1.3.5
   H2O + dUMP → Phosphate + Deoxyuridine  (cytosol)
   Genes: surE [GAH_RS00670]

10. 5,10-Methylenetetrahydrofolate:dUMP C-methyltransferase (rxn01520_c0), EC 2.1.1.45
   5-10-Methylenetetrahydrofolate + dUMP → dTMP + Dihydrofolate  (cytosol)
   Genes: GAH_RS02870 and GAH_RS06010 and GAH_RS00280

11. ATP:dTMP phosphotransferase (rxn01513_c0), EC 2.7.4.12, 2.7.4.13, 2.7.4.9
   ATP + H+ + dTMP ⇌ ADP + dTDP  (cytosol)
   Genes: tmk [GAH_RS07665]

12. ATP:dTDP phosphotransferase (rxn01512_c0), EC 2.7.4.6
   ATP + dTDP ⇌ ADP + TTP  (cytosol)
   Genes: ndk [GAH_RS00530]

13. Orotidine-5'-phosphate:diphosphate phospho-alpha-D-ribosyl-transferase (rxn01362_c0), EC 2.4.2.10
   PRPP + Orotate → PPi + H+ + Orotidylic acid  (cytosol)
   Genes: pyrE [GAH_RS03640]

14. orotidine-5'-phosphate carboxy-lyase (UMP-forming) (rxn00710_c0), EC 4.1.1.23
   H+ + Orotidylic acid → CO2 + UMP  (cytosol)
   Genes: pyrF [GAH_RS09195]

15. GTP:uridine 5'-phosphotransferase (rxn00713_c0), EC 2.7.1.48
   GTP + Uridine ⇌ GDP + H+ + UMP  (cytosol)
   Genes: GAH_RS08885

16. ATP:uridine 5'-phosphotransferase (rxn00709_c0), EC 2.7.1.48
   ATP + Uridine ⇌ ADP + H+ + UMP  (cytosol)
   Genes: GAH_RS08885

17. ITP:uridine 5'-phosphotransferase (rxn00715_c0), EC 2.7.1.48
   ITP + Uridine ⇌ H+ + IDP + UMP  (cytosol)
   Genes: GAH_RS08885

18. ITP:cytidine 5'-phosphotransferase (rxn00707_c0), EC 2.7.1.48
   ITP + Cytidine ⇌ CMP + H+ + IDP  (cytosol)
   Genes: cmk [GAH_RS01810]

19. UDP-glucose glucophosphohydrolase (rxn00212_c0), EC 3.6.1.45, 3.6.1.8, 3.6.1.9
   2 H+ + Glucose-1-phosphate + UMP → H2O + UDP-glucose  (cytosol)

20. ATP:UMP phosphotransferase (rxn00119_c0), EC 2.7.4.14, 2.7.4.22, 2.7.4.4
   ATP + H+ + UMP → ADP + UDP  (cytosol)

21. (S)-Dihydroorotate amidohydrolase (rxn01465_c0), EC 3.5.2.3
   H2O + S-Dihydroorotate ⇌ H+ + N-Carbamoyl-L-aspartate  (cytosol)
   Genes: GAH_RS00415

22. GTP:cytidine 5'-phosphotransferase (rxn00369_c0), EC 2.7.1.-, 2.7.1.48
   GTP + Cytidine ⇌ GDP + CMP + H+  (cytosol)
   Genes: GAH_RS08885

23. uracil hydro-lyase (adding D-ribose 5-phosphate;pseudouridine-5'-phosphate-forming) (rxn00776_c0), EC 3.2.-.-, 4.2.1.70
   Uracil + ribose-5-phosphate → H2O + Pseudouridine 5'-phosphate  (cytosol)
   Genes: truA [GAH_RS01390]

24. UMP:diphosphate phospho-alpha-D-ribosyltransferase (rxn00711_c0), EC 2.4.2.9
   Uracil + PRPP → PPi + H+ + UMP  (cytosol)
   Genes: upp [GAH_RS00300]

25. ATP:dUDP phosphotransferase (rxn01678_c0), EC 2.7.4.6
   ATP + dUDP ⇌ ADP + dUTP  (cytosol)
   Genes: ndk [GAH_RS00530]

26. dUTP nucleotidohydrolase (rxn01519_c0), EC 3.6.1.19, 3.6.1.23
   H2O + dUTP → PPi + 2 H+ + dUMP  (cytosol)
   Genes: GAH_RS08720

27. hydrogen-carbonate:L-glutamine amido-ligase (ADP-forming, carbamate-phosphorylating) (rxn00414_c0), EC 6.3.5.5
   H2O + 2 ATP + L-Glutamine + H2CO3 → 2 ADP + Phosphate + L-Glutamate + 2 H+ + Carbamoylphosphate  (cytosol)
   Genes: carA [GAH_RS08800] and carB [GAH_RS08805]

28. Carbamoyl-phosphate:L-aspartate carbamoyltransferase (rxn01018_c0), EC 2.1.3.2
   L-Aspartate + Carbamoylphosphate → Phosphate + H+ + N-Carbamoyl-L-aspartate  (cytosol)
   Genes: pyrB [GAH_RS04225] or pyrI [GAH_RS04230]

29. ATP:cytidine 5'-phosphotransferase (rxn00365_c0), EC 2.7.1.-, 2.7.1.213, 2.7.1.48
   ATP + Cytidine ⇌ ADP + CMP + H+  (cytosol)
   Genes: GAH_RS08885

30. ATP:UDP phosphotransferase (rxn00117_c0), EC 2.7.4.6
   ATP + UDP ⇌ ADP + UTP  (cytosol)
   Genes: ndk [GAH_RS00530]

31. UTP:L-glutamine amido-ligase (ADP-forming) (rxn00412_c0), EC 6.3.4.2
   H2O + ATP + L-Glutamine + UTP → ADP + Phosphate + L-Glutamate + CTP + 2 H+  (cytosol)
   Genes: pyrG [GAH_RS08990]

32. UTP:cytidine 5'-phosphotransferase (rxn00368_c0), EC 2.7.1.48
   UTP + Cytidine ⇌ UDP + CMP + H+  (cytosol)
   Genes: GAH_RS08885

Genes: cmk, ndk, pyrF, GAH_RS01305, pyrE, GAH_RS00415, GAH_RS08885, truA, upp, pyrG, pyrB, pyrI, carA, carB, surE, GAH_RS08720, tmk, trxB, GAH_RS02870, GAH_RS06010, GAH_RS00280